Organism: Marinobacter fuscus. Proteins placed by automatic annotation (unreviewed entries).

Sub-pathway: 7,8-dihydroneopterin triphosphate from GTP
Step 1 of 1: GTP cyclohydrolase I (EC 3.5.4.16). Genes: folE (C7H09_05595, A0A2T1KNX3)
  GTP + H2O = 7,8-dihydroneopterin 3'-triphosphate + formate + H(+) [RHEA:17473]

Pathway: 7,8-dihydroneopterin triphosphate biosynthesis (cofactor biosynthesis) in Marinobacter fuscus.
